Organism: Natronoglycomyces albus DSM 106290, genome GCF_016925535.1 (Actinomycetota); 4 of 4 orthologous groups of one pathway present.

- SerA, Phosphoglycerate dehydrogenase (COG0111; EC 1.1.1.95): JQS30_RS06560 (WP_213172569.1, 301 aa), JQS30_RS06790 (WP_213172609.1, 532 aa)
- SerC, Phosphoserine aminotransferase (COG1932; EC 2.6.1.52): JQS30_RS00260 (WP_246497975.1, 377 aa)
- SerB, Phosphoserine phosphatase (COG0560; EC 3.1.3.3): JQS30_RS00480 (WP_213171464.1, 267 aa), JQS30_RS01270 (WP_213171601.1, 335 aa)
- GlyA, Glycine/serine hydroxymethyltransferase (COG0112; EC 2.1.2.1): JQS30_RS14820 (WP_213171016.1, 425 aa)

Pathway or system: Serine biosynthesis.
